Pcdhb11
Organism: Rattus norvegicus

Receptors in cell-cell communication lists:
Pcdhb11: listed by ConnectomeDB2025; inferred from the human pair; PMID 25171406